EMBL GEMs Peptococcus niger DSM 20475: Exchange and demand reactions
Organism: Peptococcus niger DSM 20475
124 reactions.

Boundary reactions, extracellular space, both ways: (S)-Propane-1,2-diol; H2O; 2',3'-Cyclic AMP; 2',3'-Cyclic CMP; 2',3'-Cyclic GMP; Meso-2,6-Diaminoheptanedioate; H+; 2-Phosphoglycolate; L-Leucine; 3-Oxoadipate; L-alanine-D-glutamate-meso-2,6-diaminoheptanedioate; 4-Aminobenzoate; L-Alanine; Chloride; L-alanine-D-glutamate-meso-2,6-diaminoheptanedioate-D-alanine; Acetoacetate; Acetaldehyde; Choline; Phosphate; Riboflavin; Ammonium; Adenine; 2-Oxoglutarate; L-Malate; D-Alanyl-D-alanine; L-Cysteine; D-Alanine; L-Glutamine; Glycine; L-Serine; L-Arginine; N-Acetyl-D-glucosamine(anhydrous)N-Acetylmuramic acid; D Arabinose; Fe3+; L-Lysine; Arsenite; Arsenate; Potassium; L-Proline; Beta-Alanine; Methanol; Butyrate (n-C4:0); Calcium; 1,5-Diaminopentane; Citrate; Magnesium; Mn2+; Co2+; Zinc; Succinate; CO2; Coenzyme A; L-Carnitine; Cu2+; O2; L-Glutamate; Deoxyadenosine; D-Lactate; D-Serine; Outer Membrane Cytochrome c type oxidized (low potential); Outer Membrane Cytochrome c type reduced 1(low potential); Ethanol; Fe2+; Enterochelin; Fe-enterobactin; Folate; D-Fructose; Fumarate; D-Glucose 1-phosphate; Glycerophosphoglycerol; Reduced glutathione; Glycine betaine; Glycolate; Guanosine; Oxidized glutathione; Hydrogen peroxide; Guanine; Hydrogen sulfide; Protoheme; L-Histidine; 4-Hydroxyphenylacetate; Hypoxanthine; Taurine; Indole 3 acetaldehyde; L-Isoleucine; Indole; L-Lactate; D-Mannose 1-phosphate; Two linked disacharide pentapeptide murein units (uncrosslinked, middle of chain); Two disacharide linked murein units, pentapeptide crosslinked tetrapeptide (A2pm->D-ala) (middle of chain); Two disacharide linked murein units, pentapeptide corsslinked tripeptide (A2pm->A2pm) (middle of chain); Three linked disacharide pentapeptide murein units (uncrosslinked, middle of chain); Three disacharide linked murein units (pentapeptide crosslinked tetrapeptide (A2pm->D-ala) tetrapeptide corsslinked tetrapeptide (A2pm->D-ala)) (middle of chain); Two disacharide linked murein units, tetrapeptide corsslinked tetrapeptide (A2pm->D-ala) (middle of chain); Three disacharide linked murein units (tetrapeptide crosslinked tetrapeptide (A2pm->D-ala) & tetrapeptide corsslinked tetrapeptide (A2pm->D-ala)) (middle of chain); Two linked disacharide pentapeptide and tetrapeptide murein units (uncrosslinked, middle of chain); Two linked disacharide tetrapeptide murein units (uncrosslinked, middle of chain); Two linked disacharide tetrapeptide and tripeptide murein units (uncrosslinked, middle of chain); Two linked disacharide pentapeptide and tripeptide murein units (uncrosslinked, middle of chain); L-Methionine; Undecaprenyl-diphospho-N-acetylmuramoyl-(N-acetylglucosamine)-L-ala-D-glu-meso-2,6-diaminopimeloyl-D-ala-D-ala; Undecaprenyl diphosphate; Nitrite; Phenylacetic acid; Propanal; Propionate (n-C3:0); Pyridoxamine; Pyridoxine; Sulfate; L-Tryptophan; L-Valine; Ribitol; Spermidine; Salmochelin-S4-Fe-III; Salmochelin-S4; Sulfur; Thymine; Undecaprenyl phosphate; Uracil.
Boundary reactions, cytosol, leaves the system: 4-Hydroxy-benzyl alcohol; 5'-deoxyribose; Aminoacetaldehyde; Lipoate (protein bound); Siroheme.